Pathway: Oxidative phosphorylation - Desulforamulus ferrireducens
KEGG pathway dfg00190
Organism: Desulforamulus ferrireducens (Prokaryotes > Bacteria > Clostridia > Desulforamulus)
Projected from a reference pathway through KEGG orthologs, so not all of it need apply to this organism.
Class: Metabolism > Energy metabolism

Reactions
  Succinate + Quinone => Fumarate + Hydroquinone. Quinone + Succinate <=> Hydroquinone + Fumarate (R02164, EC 1.3.5.1). Catalysed by succinate dehydrogenase flavoprotein subunit: B0537_09230; succinate dehydrogenase iron-sulfur subunit: B0537_09225; succinate dehydrogenase cytochrome b subunit: B0537_09235.
  Ubiquinone + NADH + H+ => Ubiquinol + NAD+. Ubiquinone + NADH + H+ + 4 H+ <=> Ubiquinol + NAD+ + 4 H+ (R11945, EC 7.1.1.2). Catalysed by NADH-quinone oxidoreductase subunit A: B0537_10175; NADH-quinone oxidoreductase subunit B: B0537_10170; NADH-quinone oxidoreductase subunit C: B0537_10165; NADH-quinone oxidoreductase subunit D: B0537_10160; NADH-quinone oxidoreductase subunit E: B0537_00400, B0537_05320, B0537_07850, B0537_07875; NADH-quinone oxidoreductase subunit F: B0537_05325, B0537_07870; NADH-quinone oxidoreductase subunit G: B0537_00390, B0537_07865; NADH-quinone oxidoreductase subunit H: B0537_10155; NADH-quinone oxidoreductase subunit I: B0537_10150; NADH-quinone oxidoreductase subunit K: B0537_10140; NADH-quinone oxidoreductase subunit L: B0537_10135; NADH-quinone oxidoreductase subunit M: B0537_10130; NADH-quinone oxidoreductase subunit N: B0537_10125.

Other genes on the map
  B0537_03120: hypothetical protein [K03885; EC 1.6.5.9]
  B0537_07965: hypothetical protein [K03885; EC 1.6.5.9]
  B0537_07685: cytochrome ubiquinol oxidase subunit I [K00425; EC 7.1.1.7]
  B0537_07690: cytochrome d ubiquinol oxidase subunit II [K00426; EC 7.1.1.7]
  B0537_15660: F0F1 ATP synthase subunit alpha [K02111; EC 7.1.2.2, 7.2.2.1]
  B0537_15650: F0F1 ATP synthase subunit beta [K02112; EC 7.1.2.2, 7.2.2.1]
  B0537_15655: F0F1 ATP synthase subunit gamma [K02115]
  B0537_15665: F0F1 ATP synthase subunit delta [K02113]
  atpC (B0537_15645): F0F1 ATP synthase subunit epsilon [K02114]
  B0537_15680: ATP synthase F0 subunit A [K02108]
  B0537_15670: ATP synthase F0 subunit B [K02109]
  B0537_15675: F0F1 ATP synthase subunit C [K02110]
  B0537_02300: inorganic pyrophosphatase [K01507; EC 3.6.1.1]
  B0537_07825: inorganic pyrophosphatase [K15986; EC 3.6.1.1]

Modules complete in this genome
  F-type ATPase, prokaryotes and chloroplasts (M00157)
